Organism: Lolium perenne
Source: MapMan bin assignment (PLAZA 5.0)

Genes assigned to this bin (1):
- V3.Lp_chr7_0.1G6566

MapMan bin: Cytoskeleton organisation > actin and tubulin folding > post-CCT Tubulin folding pathway > TFC tubulin folding cofactors > cofactor (TFC-B)
Identifier: 20.3.3.1.2
Parent bin: Cytoskeleton organisation > actin and tubulin folding > post-CCT Tubulin folding pathway > TFC tubulin folding cofactors
